beta-Alanine metabolism in Mycobacterium gastri
Subsystem of 1777.3 (emmamglass/ProbioticsAndWomensHealth), a genome-scale metabolic model of Mycobacterium gastri. It holds 8 reactions and 78 genes.
The model file names no subsystems; reactions are grouped by the subsystem or pathway that their identifiers have in BiGG, VMH, KEGG or MetaCyc, so a group may be only a fragment of its pathway.
Identifiers like mkn:MKAN_16665 are KEGG genes, often of other species, which seem to stand in for this genome's matching genes.

1. 3-aminopropanal:NAD+ oxidoreductase, EC 1.2.1.-, 1.2.1.19, 1.2.1.3
   3-Aminopropanal + H2O + NAD ⇌ beta-Alanine + NADH + 2 H+  (cytosol)
   Genes: mkn:MKAN_16665 or mkn:MKAN_20970 or mkn:MKAN_05790 or mkn:MKAN_11260 or mkn:MKAN_16070 or mkn:MKAN_07650 or mkn:MKAN_07165 or mkn:MKAN_09825

2. Pantoate:Beta-Alanine Ligase (Amp-Forming), EC 6.3.2.1
   ATP + beta-Alanine + Pantoate → PPi + AMP + 2 H+ + PAN  (cytosol)
   Genes: mkn:MKAN_12405

3. 3-Aminopropanoate:2-oxoglutarate aminotransferase, EC 2.6.1.19, 2.6.1.55
   2-Oxoglutarate + beta-Alanine ⇌ L-Glutamate + 3-Oxopropanoate  (cytosol)
   Genes: mkn:MKAN_26160

4. 3-Oxopropanoate:NAD+ oxidoreductase (decarboxylating,, EC 1.2.1.18, 1.2.1.27
   NAD + CoA + 3-Oxopropanoate ⇌ NADH + CO2 + Acetyl-CoA  (cytosol)
   Genes: mkn:MKAN_19915

5. 3-Oxopropanoate:NADP+ oxidoreductase (decarboxylating,, EC 1.2.1.18
   NADP + CoA + 3-Oxopropanoate ⇌ NADPH + CO2 + Acetyl-CoA  (cytosol)
   Genes: mkn:MKAN_19915

6. 3-Hydroxypropionyl-CoA hydro-lyase, EC 4.2.1.116, 4.2.1.17
   3-Hydroxypropanoyl-CoA ⇌ H2O + Acrylyl-CoA  (cytosol)
   Genes: mkn:MKAN_13990 or mkn:MKAN_10100 or mkn:MKAN_25500 or mxe:MYXE_17250 or mkn:MKAN_23265 or mabl:MMASJCM_0779 or mkn:MKAN_10305 or dex:HWD60_13890 or mli:MULP_01082 or mkn:MKAN_16625 or mkn:MKAN_29055 or mkn:MKAN_11740 or mkn:MKAN_00875 or mkn:MKAN_13465 or mkn:MKAN_24845 or mkn:MKAN_08175 or mkn:MKAN_19500 or sok:D0B54_16600 or mkn:MKAN_18175 or mkn:MKAN_27170 or mkn:MKAN_16660 or mkn:MKAN_09340 or mkn:MKAN_09625 or mkn:MKAN_11935 or mkn:MKAN_08170 or mkn:MKAN_11570 or mye:AB431_01850 or mkn:MKAN_08900 or mkn:MKAN_19490 or mkn:MKAN_07455

7. Propanoyl-Coa:(Acceptor) 2,3-Oxidoreductase, EC 1.3.99.3
   Acrylyl-CoA + FADH2 → Propionyl-CoA + FAD  (cytosol)
   Genes: rpc:RPC_2197 or mkn:MKAN_22250 or mkn:MKAN_04280 or mkn:MKAN_15015 or mkn:MKAN_13895 or rpa:RPA1710 or boz:DBV39_08730 or mchi:AN480_01155 or mtc:MT1719 or amah:DLM_0913 or psee:FRP1_20730 or mkn:MKAN_16700 or rca:Rcas_1889 or fre:Franean1_4497 or mkn:MKAN_29050 or dit:C3V38_08715 or mkn:MKAN_16105 or mkn:MKAN_15265 or mdu:MDUV_19660 or eke:EK0264_09235 or rpt:Rpal_1908 or mkn:MKAN_15900 or psey:GU243_03785 or mmi:MMAR_3982 or cuh:BJN34_31060 or mkn:MKAN_08880 or cuh:BJN34_30970 or myo:OEM_07800 or rha:RHA1_ro10306 or rpa:RPA4798 or mkn:MKAN_22350 or mhas:MHAS_03063 or mtuc:J113_21320 or rpa:RPA1709 or gor:KTR9_2786

8. L-Aspartate 1-Carboxy-Lyase (Beta-Alanine-Forming), EC 4.1.1.11, 4.1.1.15
   L-Aspartate + H+ → beta-Alanine + CO2  (cytosol)
   Genes: mkn:MKAN_20150 or mkn:MKAN_12400